Organism: Brassica oleracea
Source: MapMan bin assignment (PLAZA 5.0)

Genes assigned to this bin (2):
- BolC8t47160H
- BolC8t52540H

MapMan bin: Cellular respiration > oxidative phosphorylation > ATP synthase complex > assembly > chaperone (ATP10)
Identifier: 2.4.6.3.1
Parent bin: Cellular respiration > oxidative phosphorylation > ATP synthase complex > assembly
